superpathway of L-isoleucine biosynthesis I

Organism: Thellungiella parvula
Source: TparvulaCyc enzyme list, placed on PMN pathways by enzyme name (computationally predicted pathway/genome database)

Reactions in order:
[L-aspartate biosynthesis]
1. oxaloacetate + L-glutamate <=> L-aspartate + 2-oxoglutarate (EC 2.6.1.1; ASPAMINOTRANS-RXN)
   enzyme: aspartate transaminase, encoded by TP6G24830, TP4G01300, TP4G13460, TP6G32080, TP2G01640, TP2G01800, TP2G01810, TP7G29790, TP6G13910
[L-homoserine biosynthesis]
2. L-aspartate + ATP => L-aspartyl-4-phosphate + ADP (EC 2.7.2.4; ASPARTATEKIN-RXN)
   enzyme: aspartate kinase, encoded by TP6G29940, TP6G30710, TP7G18310, TP1G27040, TP3G00100
3. L-aspartyl-4-phosphate + NADPH + H+ <=> L-aspartate 4-semialdehyde + phosphate + NADP+ (EC 1.2.1.11; ASPARTATE-SEMIALDEHYDE-DEHYDROGENASE-RXN)
   enzyme: aspartate-semialdehyde dehydrogenase, encoded by TP1G13250
4. L-aspartate 4-semialdehyde + NAD(P)H + H+ => L-homoserine + NAD(P)+ (EC 1.1.1.3; HOMOSERDEHYDROG-RXN)
   enzyme: homoserine dehydrogenase, encoded by TP6G23480, TP7G18310, TP1G27040
[L-threonine biosynthesis]
5. L-homoserine + ATP => H+ + O-phospho-L-homoserine + ADP (EC 2.7.1.39; HOMOSERKIN-RXN)
   enzyme: homoserine kinase, encoded by TP3G30610
6. O-phospho-L-homoserine + H2O => phosphate + L-threonine (EC 4.2.3.1; THRESYN-RXN)
   enzyme: threonine synthase, encoded by TP3G32740, TP5G27850, TP7G27650
[L-isoleucine biosynthesis I (from threonine)]
7. L-threonine => (Z)-2-aminobutenoate + H2O (RXN-15122)
   enzyme: threonine deaminase, encoded by TP3G08360
8. (Z)-2-aminobutenoate => 2-iminobutanoate (RXN-15121; spontaneous)
9. 2-iminobutanoate + H2O => 2-oxobutanoate + ammonium (EC 3.5.99.10; RXN-15123; spontaneous)
   follows step 7
10. H+ + pyruvate + 2-oxobutanoate => (S)-2-aceto-2-hydroxybutanoate + CO2 (EC 2.2.1.6; ACETOOHBUTSYN-RXN)
   no enzyme is linked to this step in the database
   follows step 7
11. H+ + (S)-2-aceto-2-hydroxybutanoate + NADPH => (R)-2,3-dihydroxy-3-methylpentanoate + NADP+ (EC 1.1.1.86; ACETOOHBUTREDUCTOISOM-RXN)
   no enzyme is linked to this step in the database
12. (R)-2,3-dihydroxy-3-methylpentanoate => (3S)-3-methyl-2-oxopentanoate + H2O (EC 4.2.1.9; DIHYDROXYMETVALDEHYDRAT-RXN)
   no enzyme is linked to this step in the database
13. L-glutamate + (3S)-3-methyl-2-oxopentanoate => L-isoleucine + 2-oxoglutarate (EC 2.6.1.42; BRANCHED-CHAINAMINOTRANSFERILEU-RXN)
   no enzyme is linked to this step in the database

Genes (21): TP6G24830, TP4G01300, TP4G13460, TP6G32080, TP2G01640, TP2G01800, TP2G01810, TP7G29790, TP6G13910, TP6G29940, TP6G30710, TP7G18310, TP1G27040, TP3G00100, TP1G13250, TP6G23480, TP3G30610, TP3G32740, TP5G27850, TP7G27650, TP3G08360

Identifier: PWY-3001
Pathway class: L-isoleucine Biosynthesis
Sub-pathways: L-isoleucine biosynthesis I (from threonine); L-threonine biosynthesis; L-homoserine biosynthesis; L-aspartate biosynthesis
Linked pathways: oxaloacetate -> TCA cycle I (prokaryotic)
Evidence in the reference record: computational

Summary (from the reference record of this pathway):
In AraCyc: This pathway has been computationally predicted to exist in Arabidopsis thaliana and has been filtered through a preliminary screen of human curation, during which it was assessed, based on various cues found in the literature (e.g.: chemical compounds found in Arabidopsis; mention of pathway/reactions), that the pathway might be relevant in Arabidopsis. Nevertheless, its existence in Arabidopsis requires to be experimentally ascertained. Further curation will ensue to confirm the first pass of validation.
